Pathway: Lipopolysaccharide biosynthesis - Grimontia kaedaensis
KEGG pathway gkd00540
Organism: Grimontia kaedaensis (Prokaryotes > Bacteria > other Gammaproteobacteria > Grimontia)
Projected from a reference pathway through KEGG orthologs, so not all of it need apply to this organism.
Class: Metabolism > Glycan biosynthesis and metabolism

KDO2-lipid A biosynthesis, Raetz pathway, LpxL-LpxM type (module M00060, complete in this genome):
(1) UDP-N-acetyl-alpha-D-glucosamine => UDP-3-O-(3-hydroxytetradecanoyl)-N-acetylglucosamine. (3R)-3-Hydroxytetradecanoyl-[acyl-carrier protein] + UDP-N-acetyl-alpha-D-glucosamine <=> Acyl-carrier protein + UDP-3-O-(3-hydroxytetradecanoyl)-N-acetylglucosamine (R04567, EC 2.3.1.129). Catalysed by UDP-N-acetylglucosamine acyltransferase: lpxA (K6Q96_03405).
(2) UDP-3-O-(3-hydroxytetradecanoyl)-N-acetylglucosamine => UDP-3-O-(3-hydroxytetradecanoyl)-D-glucosamine. UDP-3-O-(3-hydroxytetradecanoyl)-N-acetylglucosamine + H2O <=> UDP-3-O-(3-hydroxytetradecanoyl)-D-glucosamine + Acetate (R04587, EC 3.5.1.108). Catalysed by UDP-3-O-[3-hydroxymyristoyl] N-acetylglucosamine deacetylase: lpxC (K6Q96_01955).
(3) UDP-3-O-(3-hydroxytetradecanoyl)-D-glucosamine => UDP-2,3-bis(3-hydroxytetradecanoyl)glucosamine. UDP-3-O-(3-hydroxytetradecanoyl)-D-glucosamine + (3R)-3-Hydroxytetradecanoyl-[acyl-carrier protein] <=> UDP-2,3-bis(3-hydroxytetradecanoyl)glucosamine + Acyl-carrier protein (R04550, EC 2.3.1.191). Catalysed by UDP-3-O-[3-hydroxymyristoyl] glucosamine N-acyltransferase: lpxD (K6Q96_03395).
(4) UDP-2,3-bis(3-hydroxytetradecanoyl)glucosamine => Lipid X. UDP-2,3-bis(3-hydroxytetradecanoyl)glucosamine + H2O <=> UMP + Lipid X (R04549, EC 3.6.1.54). Catalysed by UDP-2,3-diacylglucosamine hydrolase: lpxH (K6Q96_05310).
(5) UDP-2,3-bis(3-hydroxytetradecanoyl)glucosamine + Lipid X => Lipid A disaccharide. UDP-2,3-bis(3-hydroxytetradecanoyl)glucosamine + Lipid X <=> UDP + Lipid A disaccharide (R04606, EC 2.4.1.182). Catalysed by lipid-A-disaccharide synthase: lpxB (K6Q96_03410).
(6) Lipid A disaccharide => 2,3,2'3'-Tetrakis(3-hydroxytetradecanoyl)-D-glucosaminyl-1,6-beta-D-glucosamine 1,4'-bisphosphate. ATP + Lipid A disaccharide <=> ADP + 2,3,2'3'-Tetrakis(3-hydroxytetradecanoyl)-D-glucosaminyl-1,6-beta-D-glucosamine 1,4'-bisphosphate (R04657, EC 2.7.1.130). Catalysed by tetraacyldisaccharide 4'-kinase: lpxK (K6Q96_09930).
(7) 2,3,2'3'-Tetrakis(3-hydroxytetradecanoyl)-D-glucosaminyl-1,6-beta-D-glucosamine 1,4'-bisphosphate => 3-Deoxy-D-manno-octulosonyl-lipid IV(A). 2,3,2'3'-Tetrakis(3-hydroxytetradecanoyl)-D-glucosaminyl-1,6-beta-D-glucosamine 1,4'-bisphosphate + CMP-3-deoxy-D-manno-octulosonate <=> 3-Deoxy-D-manno-octulosonyl-lipid IV(A) + CMP (R04658, EC 2.4.99.12). Catalysed by 3-deoxy-D-manno-octulosonic-acid transferase: waaA (K6Q96_00680).
(8) 3-Deoxy-D-manno-octulosonyl-lipid IV(A) => KDO2-lipid IVA. 3-Deoxy-D-manno-octulosonyl-lipid IV(A) + CMP-3-deoxy-D-manno-octulosonate <=> KDO2-lipid IVA + CMP (R05074, EC 2.4.99.13). Catalysed by 3-deoxy-D-manno-octulosonic-acid transferase: waaA.
(9) KDO2-lipid IVA => Lauroyl-KDO2-lipid IV(A). Dodecanoyl-[acyl-carrier protein] + KDO2-lipid IVA <=> Lauroyl-KDO2-lipid IV(A) + Acyl-carrier protein (R05146, EC 2.3.1.241). Catalysed by Kdo2-lipid IVA lauroyltransferase/acyltransferase: lpxL (K6Q96_14670).
(10) Lauroyl-KDO2-lipid IV(A) => KDO2-lipid A. Tetradecanoyl-[acp] + Lauroyl-KDO2-lipid IV(A) <=> KDO2-lipid A + Acyl-carrier protein (R05075, EC 2.3.1.243). Catalysed by lauroyl-Kdo2-lipid IVA myristoyltransferase: lpxM (K6Q96_00715).

Further reactions:
  4'-Dephosphorylated 1-PEtN-KDO-lipid A => H. pylori KDO-lipid A. 4'-Dephosphorylated 1-PEtN-KDO-lipid A + H2O <=> H. pylori KDO-lipid A + (R)-3-(Tetradecanoyloxy)hexadecanoic acid (R12204, EC 3.1.1.-). Catalysed by lipid A 3-O-deacylase: K6Q96_20820.
  3-Deoxy-D-manno-octulosonyl-lipid IV(A) => 4-O-Phospho-alpha-Kdo-(2->6)-lipid IVA. 3-Deoxy-D-manno-octulosonyl-lipid IV(A) + ATP <=> 4-O-Phospho-alpha-Kdo-(2->6)-lipid IVA + ADP (R09767, EC 2.7.1.166). Catalysed by 3-deoxy-D-manno-octulosonic acid kinase: K6Q96_00675.
  (9Z)-Hexadec-9-enoyl-KDO2-lipid IV(A) => Palmitoleoyl-myristoyl-KDO2-lipid A. Tetradecanoyl-[acp] + (9Z)-Hexadec-9-enoyl-KDO2-lipid IV(A) <=> Palmitoleoyl-myristoyl-KDO2-lipid A + Acyl-carrier protein (R12197, EC 2.3.1.243). Catalysed by lauroyl-Kdo2-lipid IVA myristoyltransferase: lpxM.
  KDO2-lipid A => 3'-O-Deacylated KDO2-lipid A. KDO2-lipid A + H2O <=> 3'-O-Deacylated KDO2-lipid A + (R)-3-(Tetradecanoyloxy)tetradecanoic acid (R12196, EC 3.1.1.-). Catalysed by lipid A 3-O-deacylase: K6Q96_20820.
  Octadecanoyl-[acyl-carrier protein] + H. pylori KDO2-lipid IVA <=> Stearoyl-KDO2-lipid IVA + Acyl-carrier protein (R12193, EC 2.3.1.-). Catalysed by Kdo2-lipid IVA lauroyltransferase/acyltransferase: lpxL.
  3-Deoxy-D-manno-octulosonyl-lipid IV(A) + CMP-3-deoxy-D-manno-octulosonate <=> Di[3-deoxy-D-manno-octulosonyl]-lipid IV(A) + CMP (R06285, EC 2.4.99.13). Catalysed by 3-deoxy-D-manno-octulosonic-acid transferase: waaA.

Other genes on the map:
  waaF (K6Q96_00690): lipopolysaccharide heptosyltransferase II [K02843; EC 2.4.99.24]

Modules complete in this genome:
  KDO2-lipid A biosynthesis, Raetz pathway, LpxL-LpxM type (M00060)
